Organism: Ruegeria atlantica. Proteins placed by automatic annotation (unreviewed entries).

Member: dTDP-4-dehydrorhamnose 3,5-epimerase (EC 5.1.3.13). Genes: rfbC (RUM4293_01576, A0A0P1E326)
  dTDP-4-dehydro-6-deoxy-alpha-D-glucose = dTDP-4-dehydro-beta-L-rhamnose [RHEA:16969]
Member: dTDP-4-dehydrorhamnose reductase (EC 1.1.1.133). Genes: rfbD_1 (RUM4293_01578, A0A0P1E334)
  dTDP-beta-L-rhamnose + NADP(+) = dTDP-4-dehydro-beta-L-rhamnose + NADPH + H(+) [RHEA:21796]

Pathway: dTDP-L-rhamnose biosynthesis (carbohydrate biosynthesis) in Ruegeria atlantica.
